# Purine metabolism - Bombilactobacillus folatiphilus
KEGG pathway bfp00230
Organism: Bombilactobacillus folatiphilus (Prokaryotes > Bacteria > Bacilli > Bombilactobacillus)
The steps and any description are KEGG's general ones. This genome's genes are matched to them by orthology.
Only part of this genome's gene assignments is listed here.
Class: Metabolism > Nucleotide metabolism

## Guanine ribonucleotide biosynthesis, IMP => GDP,GTP (module M00050, partly present)
1) IMP => Xanthosine 5'-phosphate. IMP + NAD+ + H2O <=> Xanthosine 5'-phosphate + NADH + H+ (R01130, EC 1.1.1.205). Catalysed by IMP dehydrogenase: MOO45_04370.
2) Xanthosine 5'-phosphate => GMP. ATP + Xanthosine 5'-phosphate + Ammonia <=> AMP + Diphosphate + GMP (R01230, EC 6.3.5.2). Catalysed by GMP synthase (glutamine-hydrolysing): guaA (MOO45_06910). Alternatively: ATP + Xanthosine 5'-phosphate + L-Glutamine + H2O <=> AMP + Diphosphate + GMP + L-Glutamate (R01231, EC 6.3.5.2). Catalysed by GMP synthase (glutamine-hydrolysing): guaA.
3) GMP <=> GDP. ATP + GMP <=> ADP + GDP (R00332, EC 2.7.4.8). Catalysed by guanylate kinase: MOO45_00640, gmk (MOO45_05230).
4) GDP <=> GTP. Reaction R00330.

## Adenine ribonucleotide biosynthesis, IMP => ADP,ATP (module M00049, partly present)
1) IMP => N6-(1,2-Dicarboxyethyl)-AMP. GTP + IMP + L-Aspartate <=> GDP + Orthophosphate + N6-(1,2-Dicarboxyethyl)-AMP (R01135, EC 6.3.4.4). Catalysed by adenylosuccinate synthase: MOO45_08020.
2) N6-(1,2-Dicarboxyethyl)-AMP => AMP. N6-(1,2-Dicarboxyethyl)-AMP <=> Fumarate + AMP (R01083, EC 4.3.2.2). Catalysed by adenylosuccinate lyase: purB (MOO45_06415).
3) AMP <=> ADP. ATP + AMP <=> 2 ADP (R00127, EC 2.7.4.3). Catalysed by adenylate kinase: MOO45_01420.
4) ADP <=> ATP. Reaction R00331.

## Further reactions
* 1-(5'-Phosphoribosyl)-5-amino-4-(N-succinocarboxamide)-imidazole <=> 1-(5'-Phosphoribosyl)-5-amino-4-imidazolecarboxamide. 1-(5'-Phosphoribosyl)-5-amino-4-(N-succinocarboxamide)-imidazole <=> Fumarate + 1-(5'-Phosphoribosyl)-5-amino-4-imidazolecarboxamide (R04559, EC 4.3.2.2). Catalysed by adenylosuccinate lyase: purB.
* D-Ribose 5-phosphate => 5-Phospho-alpha-D-ribose 1-diphosphate. ATP + D-Ribose 5-phosphate <=> AMP + 5-Phospho-alpha-D-ribose 1-diphosphate (R01049, EC 2.7.6.1). Catalysed by ribose-phosphate pyrophosphokinase: MOO45_01035.
* 1-(5'-Phosphoribosyl)-5-amino-4-imidazolecarboxamide <=> 5-Amino-4-imidazolecarboxyamide. 1-(5'-Phosphoribosyl)-5-amino-4-imidazolecarboxamide + Diphosphate <=> 5-Amino-4-imidazolecarboxyamide + 5-Phospho-alpha-D-ribose 1-diphosphate (R04378, EC 2.4.2.7). Catalysed by adenine phosphoribosyltransferase: MOO45_04950.
* Hypoxanthine => IMP. IMP + Diphosphate <=> Hypoxanthine + 5-Phospho-alpha-D-ribose 1-diphosphate (R01132, EC 2.4.2.8). Catalysed by hypoxanthine phosphoribosyltransferase: hpt (MOO45_01195).
* dAMP <=> dADP. ATP + dAMP <=> ADP + dADP (R01547, EC 2.7.4.3). Catalysed by adenylate kinase: MOO45_01420.
* AMP <=> Adenine. AMP + Diphosphate <=> Adenine + 5-Phospho-alpha-D-ribose 1-diphosphate (R00190, EC 2.4.2.7). Catalysed by adenine phosphoribosyltransferase: MOO45_04950.
* Xanthine => Xanthosine 5'-phosphate. Xanthosine 5'-phosphate + Diphosphate <=> Xanthine + 5-Phospho-alpha-D-ribose 1-diphosphate (R02142, EC 2.4.2.22, 2.4.2.8). Catalysed by hypoxanthine phosphoribosyltransferase: hpt; xanthine phosphoribosyltransferase: MOO45_06425.
* ADP => dADP. dADP + Thioredoxin disulfide + H2O <=> Thioredoxin + ADP (R02017, EC 1.17.4.1). Catalysed by ribonucleoside-diphosphate reductase alpha chain: nrdE (MOO45_00615); ribonucleoside-diphosphate reductase beta chain: nrdF (MOO45_00610).
* GMP => IMP. IMP + Ammonia + NADP+ <=> GMP + NADPH + H+ (R01134, EC 1.7.1.7). Catalysed by GMP reductase: MOO45_05855.
* Guanine => GMP. GMP + Diphosphate <=> Guanine + 5-Phospho-alpha-D-ribose 1-diphosphate (R01229, EC 2.4.2.22, 2.4.2.8). Catalysed by hypoxanthine phosphoribosyltransferase: hpt; xanthine phosphoribosyltransferase: MOO45_06425.
* GDP => dGDP. dGDP + Thioredoxin disulfide + H2O <=> GDP + Thioredoxin (R02019, EC 1.17.4.1). Catalysed by ribonucleoside-diphosphate reductase alpha chain: nrdE; ribonucleoside-diphosphate reductase beta chain: nrdF.
* dGTP => dGMP. dGTP + H2O <=> dGMP + Diphosphate (R01855, EC 3.6.1.-). Catalysed by XTP/dITP diphosphohydrolase: MOO45_01935.
* dGMP <=> dGDP. ATP + dGMP <=> ADP + dGDP (R02090, EC 2.7.4.8). Catalysed by guanylate kinase: MOO45_00640, gmk.
* N6-Succino-2-amino-2'-deoxyadenylate => dZMP. N6-Succino-2-amino-2'-deoxyadenylate <=> dZMP + Fumarate (R12851, EC 4.3.2.2). Catalysed by adenylosuccinate lyase: purB.
* dZMP => dZDP. dZMP + ATP <=> dZDP + ADP (R12852, EC 2.7.4.8). Catalysed by guanylate kinase: MOO45_00640, gmk.
* GTP => Guanosine 3'-diphosphate 5'-triphosphate. ATP + GTP <=> AMP + Guanosine 3'-diphosphate 5'-triphosphate (R00429, EC 2.7.6.5). Catalysed by GTP diphosphokinase / guanosine-3',5'-bis(diphosphate) 3'-diphosphatase: MOO45_04775; GTP pyrophosphokinase: MOO45_00305, MOO45_05890.
* Guanosine 3',5'-bis(diphosphate) <=> GDP. Guanosine 3',5'-bis(diphosphate) + H2O <=> GDP + Diphosphate (R00336, EC 3.1.7.2). Catalysed by GTP diphosphokinase / guanosine-3',5'-bis(diphosphate) 3'-diphosphatase: MOO45_04775.
* ITP => IMP. ITP + H2O <=> IMP + Diphosphate (R00720, EC 3.6.1.66). Catalysed by XTP/dITP diphosphohydrolase: MOO45_01935.
* ADP-ribose => D-Ribose 5-phosphate. ADP-ribose + H2O <=> AMP + D-Ribose 5-phosphate (R01054, EC 3.6.1.13, 3.6.1.-). Catalysed by ADP-ribose diphosphatase: MOO45_03475.
* alpha-D-Ribose 1-phosphate <=> D-Ribose 5-phosphate (R01057, EC 5.4.2.2, 5.4.2.7). Catalysed by phosphoglucomutase: MOO45_05630; phosphopentomutase: MOO45_06080.
* XTP => Xanthosine 5'-phosphate. XTP + H2O <=> Xanthosine 5'-phosphate + Diphosphate (R02720, EC 3.6.1.66). Catalysed by XTP/dITP diphosphohydrolase: MOO45_01935.
* dITP => 2'-Deoxyinosine 5'-phosphate. dITP + H2O <=> 2'-Deoxyinosine 5'-phosphate + Diphosphate (R03531, EC 3.6.1.66). Catalysed by XTP/dITP diphosphohydrolase: MOO45_01935.
* 2',3'-Cyclic AMP => 3'-AMP. 2',3'-Cyclic AMP + H2O <=> 3'-AMP (R03537, EC 3.1.4.16). Catalysed by 2',3'-cyclic-nucleotide 2'-phosphodiesterase: MOO45_01810.
* 2',3'-Cyclic GMP => Guanosine 3'-phosphate. 2',3'-Cyclic GMP + H2O <=> Guanosine 3'-phosphate (R05135, EC 3.1.4.16). Catalysed by 2',3'-cyclic-nucleotide 2'-phosphodiesterase: MOO45_01810.

## Modules complete in this genome
* PRPP biosynthesis, ribose-5P => PRPP (M00005)
